MapMan bin: Protein biosynthesis > organelle machinery > mitochondrial ribosome biogenesis > small ribosomal subunit proteome > component mS81
Species: Solanum lycopersicum
Database: MapMan bin assignment (MapMan store resource 539)
Identifier: 17.6.1.3.31
Parent bin: Protein biosynthesis > organelle machinery > mitochondrial ribosome biogenesis > small ribosomal subunit proteome

Genes assigned to this bin (1):
- Solyc03g112190
